Pathway: Sulfur relay system - Halioglobus japonicus
KEGG pathway hja04122
Organism: Halioglobus japonicus (Prokaryotes > Bacteria > other Gammaproteobacteria > Halioglobus)
Derived from the reference map by orthology, which does not show that the pathway is active here.
Class: Genetic Information Processing > Folding, sorting and degradation

Ubiquitin and ubiquitin-like proteins (Ubls) are signalling messengers that control many cellular functions, such as cell proliferation, apoptosis, and DNA repair. It is suggested that Ub-protein modification evolved from prokaryotic sulfurtransfer systems. Molybdenum cofactor (Moco) and thiamin are sulfur-containing cofactors whose biosynthesis includes a key sulfur transfer step that uses unique sulfur carrier proteins, MoaD and ThiS. Ubiquitin, MoaD, and ThiS are all structurally related proteins whose C-termini are activated through adenylation by homologous E1-like enzymes. s2T biosynthesis may share similar chemistry with Moco and thiamin synthesis. In Saccharomyces cerevisiae, Urm1 and Uba4 function as part of a ubl protein conjugation system, though they have sequence homology to bacterial sulfur-transfer enzymes and the ability to function in sulfur transfer.

Interactions and regulation (reference wiring, genes placed by orthology):
BST95_16970 [iscS] activates BST95_17100 [TST].
BST95_16970 [iscS] activates BST95_11975 [tusA]/BST95_08450 [tusA].
BST95_11975 [tusA]/BST95_08450 [tusA] activates BST95_11675 [tusD].
BST95_11675 [tusD] activates BST95_11670 [tusC] and BST95_11660 [tusE].
BST95_11660 [tusE] activates BST95_12220 [mnmA] by binding.
BST95_12065 [moaX] binds BST95_18435 [moeB].
BST95_12065 [moaX] activates BST95_12065 [moaX].
BST95_16970 [iscS] activates BST95_18435 [moeB].
BST95_11665 [tusB] activates BST95_11670 [tusC].
BST95_16970 [iscS] activates BST95_03730 [thiI].

Genes:
BST95_16970: IscS subfamily cysteine desulfurase [K04487; EC 2.8.1.7]
BST95_17100: sulfurtransferase [K01011; EC 2.8.1.1, 2.8.1.2]
BST95_11975: sulfurtransferase TusA [K04085; EC 2.8.1.-]
BST95_08450: response regulator SirA [K04085; EC 2.8.1.-]
BST95_11665: hypothetical protein [K07237]
BST95_11670: sulfurtransferase TusC [K07236]
BST95_11675: sulfurtransferase TusD [K07235; EC 2.8.1.-]
BST95_11660: sulfurtransferase TusE [K11179; EC 2.8.1.-]
BST95_12220: tRNA 2-thiouridine(34) synthase MnmA [K00566; EC 2.8.1.13]
BST95_06570: cyclic pyranopterin phosphate synthase MoaA [K03639; EC 4.1.99.22]
BST95_12065: hypothetical protein [K21142; EC 2.8.1.12]
BST95_18435: molybdopterin-synthase adenylyltransferase MoeB [K21029; EC 2.7.7.80]
BST95_12060: molybdenum cofactor biosynthesis protein C [K03637; EC 4.6.1.17]
BST95_06460: molybdenum cofactor biosynthesis protein B [K03638; EC 2.7.7.75]
BST95_03730: tRNA 4-thiouridine(8) synthase ThiI [K03151; EC 2.8.1.4]
BST95_05280: thiamine biosynthesis protein ThiS [K03154]
